Glycerolipid metabolism - Hydrogenobacter thermophilus
KEGG pathway hth00561
Organism: Hydrogenobacter thermophilus (Prokaryotes > Bacteria > Aquificota > Hydrogenobacter)
Projected from a reference pathway through KEGG orthologs, so not all of it need apply to this organism.
Class: Metabolism > Lipid metabolism

## Reactions
1-Acyl-sn-glycerol 3-phosphate => Phosphatidate. Phosphatidate + CoA <=> 1-Acyl-sn-glycerol 3-phosphate + Acyl-CoA (R02241, EC 2.3.1.51). Catalysed by 1-acyl-sn-glycerol-3-phosphate acyltransferase: plsC (HTH_1298).
Acyl phosphate + sn-Glycerol 3-phosphate => 1-Acyl-sn-glycerol 3-phosphate. Acyl phosphate + sn-Glycerol 3-phosphate <=> 1-Acyl-sn-glycerol 3-phosphate + Orthophosphate (R12241, EC 2.3.1.275). Catalysed by acyl phosphate:glycerol-3-phosphate acyltransferase: HTH_1313.
Acyl-[acyl-carrier protein] => Acyl phosphate. Acyl-[acyl-carrier protein] + Orthophosphate <=> Acyl phosphate + Acyl-carrier protein (R12240, EC 2.3.1.274). Catalysed by phosphate acyltransferase: plsX (HTH_0802).
